A KEGG organism pathway
Organism: Ictidomys tridecemlineatus (thirteen-lined ground squirrel) (Eukaryotes > Animals > Mammals > Rodents) (part 2 of 2)
Projected from a reference pathway through KEGG orthologs, so not all of it need apply to this organism.

Genes:
Ndufa1 (101955935): NADH dehydrogenase [ubiquinone] 1 alpha subcomplex subunit 1 [K03945]
Ndufa2 (101977458): NADH dehydrogenase [ubiquinone] 1 alpha subcomplex subunit 2 [K03946]
101977537: NADH dehydrogenase (ubiquinone) 1 alpha subcomplex subunit 2 [K03946]
101977816: NADH dehydrogenase (ubiquinone) 1 alpha subcomplex subunit 2 [K03946]
Ndufa3 (101969181): NADH dehydrogenase [ubiquinone] 1 alpha subcomplex subunit 3 [K03947]
101957376: NADH dehydrogenase (ubiquinone) 1 alpha subcomplex subunit 4 [K03948]
Coxfa4l2 (101969237): NADH dehydrogenase [ubiquinone] 1 alpha subcomplex subunit 4-like 2 isoform X1 [K03948]
Coxfa4 (101977887): cytochrome c oxidase subunit NDUFA4 [K03948]
Ndufa5 (101972317): NADH dehydrogenase [ubiquinone] 1 alpha subcomplex subunit 5 [K03949]
Ndufa6 (101960435): NADH dehydrogenase [ubiquinone] 1 alpha subcomplex subunit 6 isoform X2 [K03950]
Ndufa7 (101974860): NADH dehydrogenase [ubiquinone] 1 alpha subcomplex subunit 7 isoform X1 [K03951]
Ndufa8 (101963107): NADH dehydrogenase [ubiquinone] 1 alpha subcomplex subunit 8 [K03952]
Ndufa9 (101972229): NADH dehydrogenase [ubiquinone] 1 alpha subcomplex subunit 9, mitochondrial [K03953]
Ndufa10 (101955347): NADH dehydrogenase [ubiquinone] 1 alpha subcomplex subunit 10, mitochondrial [K03954]
Ndufab1 (101978007): acyl carrier protein, mitochondrial [K03955]
Ndufa11 (101956576): NADH dehydrogenase [ubiquinone] 1 alpha subcomplex subunit 11 [K03956]
Ndufb1 (120886153): NADH dehydrogenase [ubiquinone] 1 beta subcomplex subunit 1 [K03957]
Ndufb2 (101970949): NADH dehydrogenase [ubiquinone] 1 beta subcomplex subunit 2, mitochondrial [K03958]
Ndufb3 (101957101): NADH dehydrogenase [ubiquinone] 1 beta subcomplex subunit 3 [K03959]
101975601: NADH dehydrogenase (ubiquinone) 1 beta subcomplex subunit 4 [K03960]
Ndufb4 (101978209): NADH dehydrogenase [ubiquinone] 1 beta subcomplex subunit 4 [K03960]
Ndufb5 (101956965): NADH dehydrogenase [ubiquinone] 1 beta subcomplex subunit 5, mitochondrial [K03961]
Ndufb6 (101958105): NADH dehydrogenase [ubiquinone] 1 beta subcomplex subunit 6 [K03962]
Ndufb7 (101973463): NADH dehydrogenase [ubiquinone] 1 beta subcomplex subunit 7 [K03963]
Ndufb8 (101963444): NADH dehydrogenase [ubiquinone] 1 beta subcomplex subunit 8, mitochondrial [K03964]
Ndufb9 (101960422): NADH dehydrogenase [ubiquinone] 1 beta subcomplex subunit 9 [K03965]
Ndufb10 (101970290): NADH dehydrogenase [ubiquinone] 1 beta subcomplex subunit 10 [K03966]
Ndufc1 (101958958): NADH dehydrogenase [ubiquinone] 1 subunit C1, mitochondrial [K03967]
Ndufc2 (101967941): NADH dehydrogenase [ubiquinone] 1 subunit C2 [K03968]
Chrm1 (101959071): muscarinic acetylcholine receptor M1 [K04129]
Chrm5 (101957945): muscarinic acetylcholine receptor M5 [K04131]
Chrm3 (101960541): muscarinic acetylcholine receptor M3 [K04131]
Gpr37 (101970187): prosaposin receptor [K04243]
Ppp3cb (101970348): serine/threonine-protein phosphatase 2B catalytic subunit beta isoform isoform X8 [K04348; EC 3.1.3.16]
Ppp3ca (101973345): serine/threonine-protein phosphatase 2B catalytic subunit alpha isoform isoform X1 [K04348; EC 3.1.3.16]
Ppp3cc (101975512): serine/threonine-protein phosphatase 2B catalytic subunit gamma isoform isoform X1 [K04348; EC 3.1.3.16]
Bdnf (101954451): brain-derived neurotrophic factor isoform X2 [K04355]
Braf (101971244): serine/threonine-protein kinase B-raf isoform X5 [K04365; EC 2.7.11.1]
Raf1 (101976082): RAF proto-oncogene serine/threonine-protein kinase isoform X1 [K04366; EC 2.7.11.1]
Map2k1 (101971364): dual specificity mitogen-activated protein kinase kinase 1 isoform X1 [K04368; EC 2.7.12.2]
Map2k2 (101974776): dual specificity mitogen-activated protein kinase kinase 2 [K04369; EC 2.7.12.2]
Mapk3 (101957333): mitogen-activated protein kinase 3 [K04371; EC 2.7.11.24]
Mapk1 (101970679): mitogen-activated protein kinase 1 [K04371; EC 2.7.11.24]
101958119: cyclic AMP-dependent transcription factor ATF-4 [K04374]
Atf4 (101961798): cyclic AMP-dependent transcription factor ATF-4 [K04374]
Mapt (101962404): microtubule-associated protein tau isoform X1 [K04380]
Il1a (101959879): interleukin-1 alpha isoform X1 [K04383]
Axin2 (101957727): axin-2 isoform X1 [K04385]
Faslg (101965108): tumor necrosis factor ligand superfamily member 6 [K04389]
Fas (101960630): tumor necrosis factor receptor superfamily member 6 [K04390]
Rac1 (101963776): ras-related C3 botulinum toxin substrate 1 [K04392]
Casp7 (101967641): caspase 7 [K04397; EC 3.4.22.60]
Casp8 (101958442): caspase-8 isoform X1 [K04398; EC 3.4.22.61]
Casp9 (101968688): caspase-9 [K04399; EC 3.4.22.62]
Map3k10 (101954678): mitogen-activated protein kinase kinase kinase 10 [K04418; EC 2.7.11.25]
Map3k5 (101976557): mitogen-activated protein kinase kinase kinase 5 [K04426; EC 2.7.11.25]
Map2k7 (101971730): dual specificity mitogen-activated protein kinase kinase 7 isoform X2 [K04431; EC 2.7.12.2]
Map2k3 (101960440): dual specificity mitogen-activated protein kinase kinase 3 isoform X1 [K04432; EC 2.7.12.2]
Mapk8 (101963371): mitogen-activated protein kinase 8 isoform X2 [K04440; EC 2.7.11.24]
Mapk10 (101976523): mitogen-activated protein kinase 10 isoform X1 [K04440; EC 2.7.11.24]
Mapk9 (101978549): mitogen-activated protein kinase 9 isoform X2 [K04440; EC 2.7.11.24]
Mapk11 (101963453): mitogen-activated protein kinase 11 [K04441; EC 2.7.11.24]
Mapk12 (101963744): mitogen-activated protein kinase 12 isoform X1 [K04441; EC 2.7.11.24]
Mapk13 (101965101): mitogen-activated protein kinase 13 isoform X2 [K04441; EC 2.7.11.24]
Mapk14 (101965394): mitogen-activated protein kinase 14 isoform X1 [K04441; EC 2.7.11.24]
Ddit3 (101971356): DNA damage-inducible transcript 3 protein [K04452]
Psen1 (101971468): presenilin-1 isoform X1 [K04505; EC 3.4.23.-]
Camk2b (101958827): calcium/calmodulin-dependent protein kinase type II subunit beta isoform X1 [K04515; EC 2.7.11.17]
Camk2a (101963322): calcium/calmodulin-dependent protein kinase type II subunit alpha isoform X1 [K04515; EC 2.7.11.17]
Camk2g (101968534): calcium/calmodulin-dependent protein kinase type II subunit gamma isoform X6 [K04515; EC 2.7.11.17]
Camk2d (101974296): calcium/calmodulin-dependent protein kinase type II subunit delta isoform X9 [K04515; EC 2.7.11.17]
Il1b (101963670): interleukin-1 beta [K04519]
App (101959175): amyloid beta A4 protein [K04520]
Psen2 (101965730): presenilin 2 [K04522; EC 3.4.23.-]
Snca (101958713): alpha-synuclein [K04528]
Htt (101966195): huntingtin [K04533]
Ube2l3 (101969708): ubiquitin-conjugating enzyme E2 L3 isoform X1 [K04552; EC 2.3.2.23]
Ube2l6 (101970077): ubiquitin/ISG15-conjugating enzyme E2 L6 [K04553; EC 2.3.2.23]
Ube2j2 (101955931): ubiquitin-conjugating enzyme E2 J2 [K04554; EC 2.3.2.23]
Ube2g2 (101965010): ubiquitin-conjugating enzyme E2 G2 isoform X1 [K04555; EC 2.3.2.23]
Prkn (101957219): E3 ubiquitin-protein ligase parkin isoform X1 [K04556; EC 2.3.2.31]
Septin5 (101959452): septin 5 [K04557]
Sncaip (101967683): synphilin-1 [K04558]
Hip1 (101967107): huntingtin interacting protein 1 [K04559]
Stx1a (101969301): syntaxin-1A isoform X1 [K04560]
Sod1 (101965532): superoxide dismutase, Cu-Zn family [K04565; EC 1.15.1.1]
Ccs (101977584): copper chaperone for superoxide dismutase [K04569]
Bcl2l1 (101955352): bcl-2-like protein 1 [K04570]
101970798: Bcl-2-like 1 (apoptosis regulator Bcl-X) [K04570]
101973874: Bcl-2-like 1 (apoptosis regulator Bcl-X) [K04570]
Nefl (101964072): neurofilament light polypeptide [K04572]
Nefm (101962065): neurofilament medium polypeptide (neurofilament 3) [K04573]
Nefh (101965664): neurofilament heavy polypeptide [K04574]
Als2 (101960625): amyotrophic lateral sclerosis 2 protein [K04575]
Grm1 (101955221): metabotropic glutamate receptor 1 isoform X1 [K04603]
Grm5 (101963481): metabotropic glutamate receptor 5 isoform X1 [K04604]
101971998: guanine nucleotide-binding protein G(q) subunit alpha [K04634]
Ift57 (101968074): intraflagellar transport protein 57 [K04638]
Hap1 (101977809): huntingtin-associated protein 1 [K04647]
Dctn1 (101965549): dynactin 1 [K04648]
Bid (101957874): BH3 interacting domain death agonist [K04726]
Rela (101955316): transcription factor p65 [K04735]
Chrna7 (101976251): neuronal acetylcholine receptor subunit alpha-7 [K04809]
Cacna1b (101967513): voltage-dependent N-type calcium channel subunit alpha-1B isoform X14 [K04849]
Cacna1c (101960408): voltage-dependent L-type calcium channel subunit alpha-1C isoform X1 [K04850]
Cacna1d (101956898): voltage-dependent L-type calcium channel subunit alpha-1D isoform X14 [K04851]
Cacna1f (101975826): voltage-dependent L-type calcium channel subunit alpha-1F isoform X1 [K04853]
Cacna1s (101963720): voltage-dependent L-type calcium channel subunit alpha-1S [K04857]
Itpr1 (101962775): inositol 1,4,5-trisphosphate receptor type 1 isoform X9 [K04958]
Itpr2 (101962301): inositol 1,4,5-trisphosphate receptor type 2 isoform X1 [K04959]
Itpr3 (101975553): inositol 1,4,5-trisphosphate receptor type 3 isoform X2 [K04960]
Ryr1 (101961602): ryanodine receptor 1 [K04961]
Ryr2 (101956525): ryanodine receptor 2 [K04962]
Ryr3 (101957382): ryanodine receptor 3 isoform X1 [K04963]
Trpc3 (101961372): transient receptor potential cation channel subfamily C member 3 [K04966]
Slc6a3 (101959307): solute carrier family 6 (neurotransmitter transporter, dopamine) member 3 [K05036]
Tnfrsf1b (101959099): tumor necrosis factor receptor superfamily member 1B [K05141]
Gria1 (101958290): glutamate receptor 1 isoform X1 [K05197]
Gria2 (101975335): glutamate receptor 2 isoform X2 [K05198]
Gria3 (101975462): glutamate receptor 3 isoform X1 [K05199]
Gria4 (101978028): glutamate receptor 4 [K05200]
Grin1 (101976382): glutamate receptor ionotropic, NMDA 1 isoform X4 [K05208]
Grin2a (101976449): glutamate receptor ionotropic, NMDA 2A [K05209]
Grin2b (101954934): glutamate receptor ionotropic, NMDA 2B isoform X1 [K05210]
Grin2c (101971140): glutamate receptor ionotropic, NMDA 2C [K05211]
Grin2d (101975537): glutamate receptor ionotropic, NMDA 2D [K05212]
Il6 (101955981): LOW QUALITY PROTEIN: interleukin-6 [K05405]
Tbk1 (101973924): serine/threonine-protein kinase TBK1 isoform X1 [K05410; EC 2.7.11.10]
Csf1 (101970499): macrophage colony-stimulating factor 1 [K05453]
Uchl1 (101963671): ubiquitin carboxyl-terminal hydrolase L1 [K05611; EC 3.4.19.12]
Prnp (101959784): major prion protein [K05634]
Park7 (101974788): protein DJ-1 [K05687; EC 3.5.1.124]
Pink1 (101955442): (RefSeq) serine/threonine-protein kinase PINK1, mitochondrial [K05688; EC 2.7.11.1]
Atp2a3 (101954393): sarcoplasmic/endoplasmic reticulum calcium ATPase 3 isoform X2 [K05853; EC 7.2.2.10]
Atp2a1 (101962754): sarcoplasmic/endoplasmic reticulum calcium ATPase 1 isoform X1 [K05853; EC 7.2.2.10]
Atp2a2 (101963145): sarcoplasmic/endoplasmic reticulum calcium ATPase 2 isoform X2 [K05853; EC 7.2.2.10]
Plcb1 (101954421): 1-phosphatidylinositol 4,5-bisphosphate phosphodiesterase beta-1 isoform X1 [K05858; EC 3.1.4.11]
Plcb2 (101958232): 1-phosphatidylinositol 4,5-bisphosphate phosphodiesterase beta-2 isoform X1 [K05858; EC 3.1.4.11]
Plcb3 (101961077): 1-phosphatidylinositol 4,5-bisphosphate phosphodiesterase beta-3 isoform X1 [K05858; EC 3.1.4.11]
Plcb4 (101978560): 1-phosphatidylinositol 4,5-bisphosphate phosphodiesterase beta-4 [K05858; EC 3.1.4.11]
Vdac1 (101968366): voltage-dependent anion-selective channel protein 1 [K05862]
Slc25a5 (101960247): ADP/ATP translocase 2 [K05863]
Slc25a6 (101964418): ADP/ATP translocase 3 [K05863]
Slc25a31 (101968558): ADP/ATP translocase 4 [K05863]
Slc25a4 (101973445): ADP/ATP translocase 1 [K05863]
Ppid (101978304): peptidyl-prolyl isomerase D [K05864; EC 5.2.1.8]
Mfn2 (101958815): mitofusin 2 [K06030; EC 3.6.5.-]
Ppp3r1 (101960354): calcineurin subunit B type 1 isoform X2 [K06268]
Ppp3r2 (101977831): calcineurin subunit B type 2 [K06268]
Adrm1 (101960003): proteasomal ubiquitin receptor ADRM1 isoform X2 [K06691]
Psmd9 (101956670): 26S proteasome non-ATPase regulatory subunit 9 [K06693]
Mtor (101978245): serine/threonine-protein kinase mTOR [K07203; EC 2.7.11.1]
Tuba8 (101958916): tubulin alpha-8 chain isoform X1 [K07374]
101968254: tubulin alpha [K07374]
Tuba4a (101969889): tubulin alpha-4A chain [K07374]
101970177: tubulin alpha [K07374]
101972766: tubulin alpha [K07374]
101973055: tubulin alpha [K07374]
Tuba1c (101973343): tubulin alpha [K07374]
101975061: tubulin alpha [K07374]
Tubal3 (101978071): tubulin alpha chain-like 3 [K07374]
120887441: tubulin alpha [K07374]
101962295: tubulin beta-2B chain [K07375]
Tubb4b (101973284): tubulin beta-4B chain [K07375]
Prph (101973627): peripherin [K07607]
Kras (101964114): GTPase KRas isoform X1 [K07827]
Nras (101975906): GTPase NRas [K07828]
Rab1a (101954898): Ras-related protein Rab-1A [K07874]
Rab5a (101969627): ras-related protein Rab-5A [K07887]
Rab8a (101975800): ras-related protein Rab-8A [K07901]
Rab39b (101966590): Ras-related protein Rab-39B [K07925]
Nox1 (101964480): NADPH oxidase 1 [K08008]
Ulk2 (101962644): serine/threonine-protein kinase ULK2 isoform X2 [K08269; EC 2.7.11.1]
Atg13 (101955600): autophagy-related protein 13 [K08331]
Pik3r4 (101964109): (RefSeq) phosphoinositide 3-kinase regulatory subunit 4 [K08333; EC 2.7.11.1]
Becn2 (101959339): beclin [K08334]
Becn1 (101972648): beclin [K08334]
Htra2 (101971420): HtrA serine peptidase 2 [K08669; EC 3.4.21.108]
Hsd17b10 (101970603): 3-hydroxyacyl-CoA dehydrogenase / 3-hydroxy-2-methylbutyryl-CoA dehydrogenase [K08683; EC 1.1.1.35, 1.1.1.178]
101955750: cytochrome c [K08738]
101956388: cytochrome c [K08738]
101957481: cytochrome c [K08738]
101972402: cytochrome c [K08738]
101973277: cytochrome c [K08738]
101974249: cytochrome c [K08738]
101976326: cytochrome c [K08738]
101978532: cytochrome c [K08738]
106144614: cytochrome c [K08738]
Lrrk2 (101958594): (RefSeq) leucine-rich repeat serine/threonine-protein kinase 2 [K08844; EC 2.7.11.1]
Araf (101960571): serine/threonine-protein kinase A-Raf isoform X2 [K08845; EC 2.7.11.1]
Ern1 (101969299): (RefSeq) serine/threonine-protein kinase/endoribonuclease IRE1 [K08852; EC 2.7.11.1, 3.1.26.-]
Eif2ak3 (101976950): (RefSeq) eukaryotic translation initiation factor 2-alpha kinase 3 isoform X1 [K08860; EC 2.7.11.1]
101957545: LOW QUALITY PROTEIN: casein kinase I-like [K08957; EC 2.7.11.1]
Csnk1a1 (101967094): casein kinase I isoform X1 [K08957; EC 2.7.11.1]
Csnk1e (101967743): casein kinase I isoform X2 [K08960; EC 2.7.11.1]
Xbp1 (101972507): X box-binding protein 1 [K09027]
Hspa5 (101974907): endoplasmic reticulum chaperone BiP [K09490; EC 5.6.1.10]
Ppif (101976337): peptidyl-prolyl cis-trans isomerase F, mitochondrial isoform X1 [K09565; EC 5.2.1.8]
Kif5b (101966142): kinesin-1 heavy chain [K10396; EC 5.6.1.3]
Kif5a (101973280): kinesin heavy chain isoform X6 [K10396; EC 5.6.1.3]
Kif5c (101973754): kinesin heavy chain [K10396; EC 5.6.1.3]
Klc2 (101958700): kinesin light chain [K10407]
Klc4 (101960628): kinesin light chain [K10407]
Klc3 (101972161): kinesin light chain [K10407]
Klc1 (101975249): kinesin light chain [K10407]
Dnah8 (101955739): dynein axonemal heavy chain [K10408]
Dnah11 (101956377): dynein axonemal heavy chain [K10408]
Dnah14 (101956455): dynein axonemal heavy chain [K10408]
Dnah2 (101958589): dynein axonemal heavy chain [K10408]
Dnah5 (101960717): dynein axonemal heavy chain [K10408]
Dnah1 (101962522): dynein axonemal heavy chain [K10408]
Dnah12 (101963765): dynein axonemal heavy chain [K10408]
Dnah7 (101964277): dynein axonemal heavy chain [K10408]
Dnah10 (101973828): dynein axonemal heavy chain [K10408]
Dnah3 (101974929): dynein axonemal heavy chain [K10408]
Dnah9 (101975427): dynein axonemal heavy chain [K10408]
Dnah17 (101978222): dynein axonemal heavy chain [K10408]
Dnah6 (101978421): dynein axonemal heavy chain [K10408]
Dnai1 (101954536): dynein axonemal intermediate chain 1 [K10409]
Dnal1 (101974172): dynein axonemal light chain 1 [K10411]
Dnal4 (101964830): dynein axonemal light chain 4 [K10412]
Dctn2 (101972322): dynactin 2 [K10424]
Dctn3 (101968627): dynactin 3 [K10425]
Dctn4 (101960661): dynactin 4 [K10426]
Dctn5 (101954439): dynactin 5 [K10427]
Dctn6 (101955260): dynactin 6 [K10428]
Map1lc3c (101959050): microtubule-associated protein 1 light chain [K10435]
101964795: microtubule-associated protein 1 light chain [K10435]
Map1lc3a (101977107): microtubule-associated protein 1 light chain [K10435]
101977945: ubiquitin-conjugating enzyme E2 G1 [K10575; EC 2.3.2.23]
Ube2j1 (101961816): ubiquitin-conjugating enzyme E2 J1 [K10578; EC 2.3.2.23]
Uba7 (101970927): ubiquitin-like modifier-activating enzyme 7 isoform X1 [K10698; EC 6.2.1.45]
Vapb (101965345): vesicle-associated membrane protein-associated protein B [K10707]
Sem1 (101958214): 26S proteasome complex subunit SEM1 [K10881]
Dnai2 (101972506): dynein axonemal intermediate chain 2 [K11143]
Ndufb11 (101957136): NADH dehydrogenase [ubiquinone] 1 beta subcomplex subunit 11, mitochondrial [K11351]
Ndufa12 (106144863): NADH dehydrogenase [ubiquinone] 1 alpha subcomplex subunit 12 isoform X1 [K11352]
Ndufa13 (101975524): NADH dehydrogenase [ubiquinone] 1 alpha subcomplex subunit 13 isoform X1 [K11353]
Tomm40l (101965808): mitochondrial import receptor subunit TOM40 [K11518]
Tomm40 (101966369): mitochondrial import receptor subunit TOM40 [K11518]
101974345: mitochondrial import receptor subunit TOM40 [K11518]
Derl1 (101966177): Derlin-1 [K11519]
Cdk5r1 (101974842): cyclin-dependent kinase 5 activator 1 [K11716]
Dlg4 (101967686): discs large protein 4 [K11828]
Atxn3 (101964915): ataxin-3 [K11863; EC 3.4.22.-]
Ptgs2 (101959207): prostaglandin G/H synthase 2 [K11987; EC 1.14.99.1]
101968980: prostaglandin-endoperoxide synthase 2 [K11987; EC 1.14.99.1]
Chmp2b (101971350): charged multivesicular body protein 2b [K12192]
Tank (101958331): TRAF family member-associated NF-kappa-B activator [K12650]
Fus (101963806): RNA-binding protein FUS [K13098]
101971282: RNA-binding protein FUS [K13098]
Nos1 (101957059): nitric oxide synthase, brain [K13240; EC 1.14.13.39]
Nos2 (101971227): nitric oxide synthase, inducible [K13241; EC 1.14.13.39]
Vcp (101972576): transitional endoplasmic reticulum ATPase [K13525]
Bak1 (101975830): bcl-2 homologous antagonist/killer isoform X2 [K14021]
Sqstm1 (101955450): sequestosome 1 [K14381]
Vdac2 (101960960): voltage-dependent anion-selective channel protein 2 [K15040]
Vdac3 (101956624): voltage-dependent anion-selective channel protein 3 isoform X1 [K15041]
Pdyn (101972919): proenkephalin B (prodynorphin) [K15840]
Actr1b (101965502): centractin [K16575]
Actr1a (101972407): centractin [K16575]
Actr10 (101962565): actin-related protein 10 [K16576]
Rb1cc1 (101958587): RB1-inducible coiled-coil protein 1 [K17589]
Zfyve1 (101970720): zinc finger FYVE domain-containing protein 1 [K17603]
Atg14 (101959797): beclin 1-associated autophagy-related key regulator [K17889]
Atg2b (101967312): autophagy-related protein 2 [K17906]
Atg2a (101977860): autophagy-related protein 2 [K17906]
Wipi2 (101959580): autophagy-related protein 18 [K17908]
Wipi1 (101959822): autophagy-related protein 18 [K17908]
Spg11 (101963649): spatacsin [K19026]
Prkcb (101954994): protein kinase C beta type [K19662; EC 2.7.11.13]
Prkcg (101964638): protein kinase C gamma type [K19663; EC 2.7.11.13]
Ager (101972046): receptor for advanced glycosylation end products [K19722]
Atg101 (101966895): autophagy-related protein 101 [K19730]
Optn (101955860): optineurin [K19946]
101956249: optineurin [K19946]
Sigmar1 (101969964): sigma non-opioid intracellular receptor [K20719]
Mcu (101969389): calcium uniporter protein, mitochondrial [K20858]
Nrbf2 (101961026): nuclear receptor-binding factor 2 [K21246]
101962094: nuclear receptor-binding factor 2 [K21246]
Mfn1 (101975423): mitofusin 1 [K21356; EC 3.6.5.-]
Ulk1 (101965763): serine/threonine-protein kinase ULK1 [K21357; EC 2.7.11.1]
Cybb (101966992): NADPH oxidase 2 [K21421; EC 1.-.-.-]
Nox4 (101962533): NADPH oxidase 4 [K21423; EC 1.6.3.-]
Fig4 (101962016): phosphatidylinositol 3,5-bisphosphate 5-phosphatase [K22913; EC 3.1.3.-]
C9orf72 (101974960): guanine nucleotide exchange protein C9orf72 [K23609]
Wdr41 (101968833): WD repeat-containing protein 41 [K23610]
Smcr8 (101968094): guanine nucleotide exchange protein SMCR8 [K23611]
Atxn1 (101971330): ataxin-1 [K23616]
Atxn1l (101977968): ataxin-1 [K23616]
Atxn2 (101955303): ataxin-2 [K23625]
Atxn2l (101965337): ataxin-2 [K23625]
Sptbn2 (101976192): spectrin beta, non-erythrocytic 2 [K23932]

This pathway is Pathways of neurodegeneration - multiple diseases - Ictidomys tridecemlineatus (thirteen-lined ground squirrel).
KEGG pathway iti05022
